DNA replication in Thalassospira alkalitolerans

Class: Genetic information processing. Proteins placed by automatic annotation (unreviewed entries).

Member: ribonucleoside-diphosphate reductase (EC 1.17.4.1). Genes: TALK_21335 (A0A1Y2L5N1), TALK_21330 (A0A1Y2L5N9)
  a 2'-deoxyribonucleoside 5'-diphosphate + [thioredoxin]-disulfide + H2O = a ribonucleoside 5'-diphosphate + [thioredoxin]-dithiol [RHEA:23252]
